Paraburkholderia_fungorum_MAG_07_testmultiplegenomes (TheMEMOLab/SalmonMicrobialGenomeAtlas_SMGA): Reactions with no subsystem (part 3 of 4)
Organism: Paraburkholderia fungorum
346 reactions and 331 genes.

170. anteisoheptadecanoyl Phosphatidylglycerophosphate phosphohydrolase (R_rxn10266), EC 3.1.3.27
   H2O + pgpai17 => H+ + Phosphate + pgai17  (cytosol)
   Genes: Paraburkholderia_fungorum_MAG_07__testmultiplegenomes.RAST.CDS.6296

171. isotetradecanoyl CDPdiacylglycerol sn glycerol 3 phosphate 3 phosphatidyltransferase (R_rxn10261), EC 2.7.8.5
   Glycerol 3-phosphate + cdpditdecg <=> CMP + pgpi14  (cytosol)
   Genes: Paraburkholderia_fungorum_MAG_07__testmultiplegenomes.RAST.CDS.6682

172. isotetradecanoyl Phosphatidylglycerophosphate phosphohydrolase (R_rxn10267), EC 3.1.3.27
   H2O + pgpi14 => H+ + Phosphate + pgi14  (cytosol)
   Genes: Paraburkholderia_fungorum_MAG_07__testmultiplegenomes.RAST.CDS.6296

173. isopentadecanoyl CDPdiacylglycerol sn glycerol 3 phosphate 3 phosphatidyltransferase (R_rxn10262), EC 2.7.8.5
   Glycerol 3-phosphate + cdpdipdecg <=> CMP + pgpi15  (cytosol)
   Genes: Paraburkholderia_fungorum_MAG_07__testmultiplegenomes.RAST.CDS.6682

174. isopentadecanoyl Phosphatidylglycerophosphate phosphohydrolase (R_rxn10268), EC 3.1.3.27
   H2O + pgpi15 => H+ + Phosphate + pgi15  (cytosol)
   Genes: Paraburkholderia_fungorum_MAG_07__testmultiplegenomes.RAST.CDS.6296

175. anteisopentadecanoyl CDPdiacylglycerol sn glycerol 3 phosphate 3 phosphatidyltransferase (R_rxn10263), EC 2.7.8.5
   Glycerol 3-phosphate + cdpdaipdecg <=> CMP + pgpai15  (cytosol)
   Genes: Paraburkholderia_fungorum_MAG_07__testmultiplegenomes.RAST.CDS.6682

176. anteisopentadecanoyl Phosphatidylglycerophosphate phosphohydrolase (R_rxn10269), EC 3.1.3.27
   H2O + pgpai15 => H+ + Phosphate + pgai15  (cytosol)
   Genes: Paraburkholderia_fungorum_MAG_07__testmultiplegenomes.RAST.CDS.6296

177. isohexadecanoyl CDPdiacylglycerol sn glycerol 3 phosphate 3 phosphatidyltransferase (R_rxn10264), EC 2.7.8.5
   Glycerol 3-phosphate + cdpdihdecg <=> CMP + pgpi16  (cytosol)
   Genes: Paraburkholderia_fungorum_MAG_07__testmultiplegenomes.RAST.CDS.6682

178. isohexadecanoyl Phosphatidylglycerophosphate phosphohydrolase (R_rxn10270), EC 3.1.3.27
   H2O + pgpi16 => H+ + Phosphate + pgi16  (cytosol)
   Genes: Paraburkholderia_fungorum_MAG_07__testmultiplegenomes.RAST.CDS.6296

179. Phosphatidylserine syntase n C12 0 (R_rxn09205), EC 2.7.8.8
   L-Serine + CDP-1,2-didodecanoylglycerol => 2 H+ + CMP + Phosphatidylserine (didodecanoyl, n-C12:0)  (cytosol)
   Genes: Paraburkholderia_fungorum_MAG_07__testmultiplegenomes.RAST.CDS.8177

180. Phosphatidylserine decarboxylase n C12 0 (R_rxn09197), EC 4.1.1.65
   2 H+ + Phosphatidylserine (didodecanoyl, n-C12:0) => CO2 + Phosphatidylethanolamine (didodecanoyl, n-C12:0)  (cytosol)
   Genes: Paraburkholderia_fungorum_MAG_07__testmultiplegenomes.RAST.CDS.8178

181. Phosphatidylserine syntase n C14 0 (R_rxn09206), EC 2.7.8.8
   L-Serine + CDP-1,2-ditetradecanoylglycerol => 2 H+ + CMP + Phosphatidylserine (ditetradecanoyl, n-C14:0)  (cytosol)
   Genes: Paraburkholderia_fungorum_MAG_07__testmultiplegenomes.RAST.CDS.8177

182. Phosphatidylserine decarboxylase n C14 0 (R_rxn09198), EC 4.1.1.65
   2 H+ + Phosphatidylserine (ditetradecanoyl, n-C14:0) => CO2 + Phosphatidylethanolamine (ditetradecanoyl, n-C14:0)  (cytosol)
   Genes: Paraburkholderia_fungorum_MAG_07__testmultiplegenomes.RAST.CDS.8178

183. Phosphatidylserine syntase n C14 1 (R_rxn09207), EC 2.7.8.8
   L-Serine + CDP-1,2-ditetradec-7-enoylglycerol => 2 H+ + CMP + Phosphatidylserine (ditetradec-7-enoyl, n-C14:1)  (cytosol)
   Genes: Paraburkholderia_fungorum_MAG_07__testmultiplegenomes.RAST.CDS.8177

184. Phosphatidylserine decarboxylase n C14 1 (R_rxn09199), EC 4.1.1.65
   2 H+ + Phosphatidylserine (ditetradec-7-enoyl, n-C14:1) => CO2 + Phosphatidylethanolamine (ditetradec-7-enoyl, n-C14:1)  (cytosol)
   Genes: Paraburkholderia_fungorum_MAG_07__testmultiplegenomes.RAST.CDS.8178

185. Phosphatidylserine syntase n C16 0 (R_rxn09208), EC 2.7.8.8
   L-Serine + CDP-1,2-dihexadecanoylglycerol => 2 H+ + CMP + Phosphatidylserine (dihexadecanoyl, n-C16:0)  (cytosol)
   Genes: Paraburkholderia_fungorum_MAG_07__testmultiplegenomes.RAST.CDS.8177

186. Phosphatidylserine decarboxylase n C16 0 (R_rxn09200), EC 4.1.1.65
   2 H+ + Phosphatidylserine (dihexadecanoyl, n-C16:0) => CO2 + Phosphatidylethanolamine (dihexadecanoyl, n-C16:0)  (cytosol)
   Genes: Paraburkholderia_fungorum_MAG_07__testmultiplegenomes.RAST.CDS.8178

187. Phosphatidylserine syntase n C16 1 (R_rxn09209), EC 2.7.8.8
   L-Serine + CDP-1,2-dihexadec-9-enoylglycerol => 2 H+ + CMP + Phosphatidylserine (dihexadec-9-enoyl, n-C16:1)  (cytosol)
   Genes: Paraburkholderia_fungorum_MAG_07__testmultiplegenomes.RAST.CDS.8177

188. Phosphatidylserine decarboxylase n C16 1 (R_rxn09201), EC 4.1.1.65
   2 H+ + Phosphatidylserine (dihexadec-9-enoyl, n-C16:1) => CO2 + Phosphatidylethanolamine (dihexadec-9enoyl, n-C16:1)  (cytosol)
   Genes: Paraburkholderia_fungorum_MAG_07__testmultiplegenomes.RAST.CDS.8178

189. Phosphatidylserine syntase n C18 0 (R_rxn09210), EC 2.7.8.8
   L-Serine + CDP-1,2-dioctadecanoylglycerol => 2 H+ + CMP + Phosphatidylserine (dioctadecanoyl, n-C18:0)  (cytosol)
   Genes: Paraburkholderia_fungorum_MAG_07__testmultiplegenomes.RAST.CDS.8177

190. Phosphatidylserine decarboxylase n C18 0 (R_rxn09202), EC 4.1.1.65
   2 H+ + Phosphatidylserine (dioctadecanoyl, n-C18:0) => CO2 + Phosphatidylethanolamine (dioctadecanoyl, n-C18:0)  (cytosol)
   Genes: Paraburkholderia_fungorum_MAG_07__testmultiplegenomes.RAST.CDS.8178

191. Phosphatidylserine syntase n C18 1 (R_rxn09211), EC 2.7.8.8
   L-Serine + CDP-1,2-dioctadec-11-enoylglycerol => 2 H+ + CMP + Phosphatidylserine (dioctadec-11-enoyl, n-C18:1)  (cytosol)
   Genes: Paraburkholderia_fungorum_MAG_07__testmultiplegenomes.RAST.CDS.8177

192. Phosphatidylserine decarboxylase n C18 1 (R_rxn09203), EC 4.1.1.65
   2 H+ + Phosphatidylserine (dioctadec-11-enoyl, n-C18:1) => CO2 + Phosphatidylethanolamine (dioctadec-11-enoyl, n-C18:1)  (cytosol)
   Genes: Paraburkholderia_fungorum_MAG_07__testmultiplegenomes.RAST.CDS.8178

193. isoheptadecanoyl CDPdiacylglycerol serine O phosphatidyltransferase (R_rxn10226), EC 2.7.8.8
   L-Serine + cdpdihpdecg => 2 H+ + CMP + psi17  (cytosol)
   Genes: Paraburkholderia_fungorum_MAG_07__testmultiplegenomes.RAST.CDS.8177

194. isoheptadecanoyl phosphatidylserine decarboxylase (R_rxn10232), EC 4.1.1.65
   2 H+ + psi17 => CO2 + pei17  (cytosol)
   Genes: Paraburkholderia_fungorum_MAG_07__testmultiplegenomes.RAST.CDS.8178

195. anteisoheptadecanoyl CDPdiacylglycerol serine O phosphatidyltransferase (R_rxn10227), EC 2.7.8.8
   L-Serine + cdpdaihpdecg => 2 H+ + CMP + psai17  (cytosol)
   Genes: Paraburkholderia_fungorum_MAG_07__testmultiplegenomes.RAST.CDS.8177

196. anteisoheptadecanoyl phosphatidylserine decarboxylase (R_rxn10233), EC 4.1.1.65
   2 H+ + psai17 => CO2 + peai17  (cytosol)
   Genes: Paraburkholderia_fungorum_MAG_07__testmultiplegenomes.RAST.CDS.8178

197. isotetradecanoyl CDPdiacylglycerol serine O phosphatidyltransferase (R_rxn10228), EC 2.7.8.8
   L-Serine + cdpditdecg => 2 H+ + CMP + psi14  (cytosol)
   Genes: Paraburkholderia_fungorum_MAG_07__testmultiplegenomes.RAST.CDS.8177

198. isotetradecanoyl phosphatidylserine decarboxylase (R_rxn10234), EC 4.1.1.65
   2 H+ + psi14 => CO2 + pei14  (cytosol)
   Genes: Paraburkholderia_fungorum_MAG_07__testmultiplegenomes.RAST.CDS.8178

199. isopentadecanoyl CDPdiacylglycerol serine O phosphatidyltransferase (R_rxn10229), EC 2.7.8.8
   L-Serine + cdpdipdecg => 2 H+ + CMP + psi15  (cytosol)
   Genes: Paraburkholderia_fungorum_MAG_07__testmultiplegenomes.RAST.CDS.8177

200. isopentadecanoyl phosphatidylserine decarboxylase (R_rxn10235), EC 4.1.1.65
   2 H+ + psi15 => CO2 + pei15  (cytosol)
   Genes: Paraburkholderia_fungorum_MAG_07__testmultiplegenomes.RAST.CDS.8178

201. anteisopentadecanoyl CDPdiacylglycerol serine O phosphatidyltransferase (R_rxn10230), EC 2.7.8.8
   L-Serine + cdpdaipdecg => 2 H+ + CMP + psai15  (cytosol)
   Genes: Paraburkholderia_fungorum_MAG_07__testmultiplegenomes.RAST.CDS.8177

202. anteisopentadecanoyl phosphatidylserine decarboxylase (R_rxn10236), EC 4.1.1.65
   2 H+ + psai15 => CO2 + peai15  (cytosol)
   Genes: Paraburkholderia_fungorum_MAG_07__testmultiplegenomes.RAST.CDS.8178

203. isohexadecanoyl CDPdiacylglycerol serine O phosphatidyltransferase (R_rxn10231), EC 2.7.8.8
   L-Serine + cdpdihdecg => 2 H+ + CMP + psi16  (cytosol)
   Genes: Paraburkholderia_fungorum_MAG_07__testmultiplegenomes.RAST.CDS.8177

204. isohexadecanoyl phosphatidylserine decarboxylase (R_rxn10237), EC 4.1.1.65
   2 H+ + psi16 => CO2 + pei16  (cytosol)
   Genes: Paraburkholderia_fungorum_MAG_07__testmultiplegenomes.RAST.CDS.8178

205. acyl CoA dehydrogenase hexadecanoyl CoA (R_rxn05732)
   H+ + NADH + Trans-Hexadec-2-enoyl-CoA => NAD+ + Palmitoyl-CoA (n-C16:0CoA)  (cytosol)
   Genes: Paraburkholderia_fungorum_MAG_07__testmultiplegenomes.RAST.CDS.1527

206. RXN0 6973c (R_rxn05737), EC 1.14.14.5
   O2 + Taurine + Reduced FMN => H2O + H+ + FMN + Sulfite + Aminoacetaldehyde  (cytosol)
   Genes: Paraburkholderia_fungorum_MAG_07__testmultiplegenomes.RAST.CDS.1458

207. aldehyde dehydrogenase aminoacetaldehyde NAD (R_rxn05735)
   H2O + NAD+ + Aminoacetaldehyde => 2 H+ + NADH + Glycine  (cytosol)
   Genes: Paraburkholderia_fungorum_MAG_07__testmultiplegenomes.RAST.CDS.3781 or Paraburkholderia_fungorum_MAG_07__testmultiplegenomes.RAST.CDS.891 or Paraburkholderia_fungorum_MAG_07__testmultiplegenomes.RAST.CDS.5255 or Paraburkholderia_fungorum_MAG_07__testmultiplegenomes.RAST.CDS.2887 or Paraburkholderia_fungorum_MAG_07__testmultiplegenomes.RAST.CDS.5454 or Paraburkholderia_fungorum_MAG_07__testmultiplegenomes.RAST.CDS.1558 or Paraburkholderia_fungorum_MAG_07__testmultiplegenomes.RAST.CDS.1179 or Paraburkholderia_fungorum_MAG_07__testmultiplegenomes.RAST.CDS.3997 or Paraburkholderia_fungorum_MAG_07__testmultiplegenomes.RAST.CDS.292 or Paraburkholderia_fungorum_MAG_07__testmultiplegenomes.RAST.CDS.605 or Paraburkholderia_fungorum_MAG_07__testmultiplegenomes.RAST.CDS.430 or Paraburkholderia_fungorum_MAG_07__testmultiplegenomes.RAST.CDS.5439 or Paraburkholderia_fungorum_MAG_07__testmultiplegenomes.RAST.CDS.1781 or Paraburkholderia_fungorum_MAG_07__testmultiplegenomes.RAST.CDS.5143 or Paraburkholderia_fungorum_MAG_07__testmultiplegenomes.RAST.CDS.3570 or Paraburkholderia_fungorum_MAG_07__testmultiplegenomes.RAST.CDS.4059 or Paraburkholderia_fungorum_MAG_07__testmultiplegenomes.RAST.CDS.8483 or Paraburkholderia_fungorum_MAG_07__testmultiplegenomes.RAST.CDS.1364 or Paraburkholderia_fungorum_MAG_07__testmultiplegenomes.RAST.CDS.7196

208. methionyl aminopeptidase (R_rxn12634)
   H2O + L glycinylglutamate <=> L-Glutamate + Glycine  (cytosol)
   Genes: (Paraburkholderia_fungorum_MAG_07__testmultiplegenomes.RAST.CDS.2173 or Paraburkholderia_fungorum_MAG_07__testmultiplegenomes.RAST.CDS.578) or Paraburkholderia_fungorum_MAG_07__testmultiplegenomes.RAST.CDS.7070 or Paraburkholderia_fungorum_MAG_07__testmultiplegenomes.RAST.CDS.821 or Paraburkholderia_fungorum_MAG_07__testmultiplegenomes.RAST.CDS.9243 or Paraburkholderia_fungorum_MAG_07__testmultiplegenomes.RAST.CDS.8913 or Paraburkholderia_fungorum_MAG_07__testmultiplegenomes.RAST.CDS.7070

209. 10 Formyltetrahydrofolate L glutamate ligase ADP forming (R_rxn01210), EC 6.3.2.12, 6.3.2.17
   ATP + L-Glutamate + 10-Formyltetrahydrofolate => H+ + ADP + Phosphate + 10-Formyltetrahydrofolyl L-glutamate  (cytosol)
   Genes: (Paraburkholderia_fungorum_MAG_07__testmultiplegenomes.RAST.CDS.2316 or Paraburkholderia_fungorum_MAG_07__testmultiplegenomes.RAST.CDS.4681) and (Paraburkholderia_fungorum_MAG_07__testmultiplegenomes.RAST.CDS.2316 or Paraburkholderia_fungorum_MAG_07__testmultiplegenomes.RAST.CDS.4681)

210. gamma glutamyltranspeptidase family protein (R_rxn02792), EC 2.3.2.2
   H+ + L-Glutamate + L-3-Cyanoalanine => H2O + CO2 + Gamma-Glutamyl-3-aminopropiononitrile  (cytosol)
   Genes: Paraburkholderia_fungorum_MAG_07__testmultiplegenomes.RAST.CDS.4647 or Paraburkholderia_fungorum_MAG_07__testmultiplegenomes.RAST.CDS.5091 or Paraburkholderia_fungorum_MAG_07__testmultiplegenomes.RAST.CDS.5563 or Paraburkholderia_fungorum_MAG_07__testmultiplegenomes.RAST.CDS.6391 or Paraburkholderia_fungorum_MAG_07__testmultiplegenomes.RAST.CDS.6618

211. methionyl aminopeptidase (R_rxn12640)
   H2O + alaglu <=> L-Glutamate + L-Alanine  (cytosol)
   Genes: (Paraburkholderia_fungorum_MAG_07__testmultiplegenomes.RAST.CDS.2173 or Paraburkholderia_fungorum_MAG_07__testmultiplegenomes.RAST.CDS.578) or Paraburkholderia_fungorum_MAG_07__testmultiplegenomes.RAST.CDS.7070 or Paraburkholderia_fungorum_MAG_07__testmultiplegenomes.RAST.CDS.821 or Paraburkholderia_fungorum_MAG_07__testmultiplegenomes.RAST.CDS.9243 or Paraburkholderia_fungorum_MAG_07__testmultiplegenomes.RAST.CDS.8913 or Paraburkholderia_fungorum_MAG_07__testmultiplegenomes.RAST.CDS.7070

212. RXN0 6975c (R_rxn12633), EC 3.4.13.18
   H2O + alaasp <=> L-Alanine + L-Aspartate  (cytosol)
   Genes: (Paraburkholderia_fungorum_MAG_07__testmultiplegenomes.RAST.CDS.2173 or Paraburkholderia_fungorum_MAG_07__testmultiplegenomes.RAST.CDS.578) or Paraburkholderia_fungorum_MAG_07__testmultiplegenomes.RAST.CDS.7070 or Paraburkholderia_fungorum_MAG_07__testmultiplegenomes.RAST.CDS.821 or Paraburkholderia_fungorum_MAG_07__testmultiplegenomes.RAST.CDS.9243 or Paraburkholderia_fungorum_MAG_07__testmultiplegenomes.RAST.CDS.8913 or Paraburkholderia_fungorum_MAG_07__testmultiplegenomes.RAST.CDS.7070

213. methionyl aminopeptidase (R_rxn12636)
   H2O + H+ + metala <=> L-Methionine + L-Alanine  (cytosol)
   Genes: (Paraburkholderia_fungorum_MAG_07__testmultiplegenomes.RAST.CDS.578 or Paraburkholderia_fungorum_MAG_07__testmultiplegenomes.RAST.CDS.2173) or Paraburkholderia_fungorum_MAG_07__testmultiplegenomes.RAST.CDS.7070 or Paraburkholderia_fungorum_MAG_07__testmultiplegenomes.RAST.CDS.821 or Paraburkholderia_fungorum_MAG_07__testmultiplegenomes.RAST.CDS.9243 or Paraburkholderia_fungorum_MAG_07__testmultiplegenomes.RAST.CDS.8913 or Paraburkholderia_fungorum_MAG_07__testmultiplegenomes.RAST.CDS.7070

214. RXN0 6976c (R_rxn12639), EC 3.4.13.18
   H2O + alagln <=> L-Glutamine + L-Alanine  (cytosol)
   Genes: (Paraburkholderia_fungorum_MAG_07__testmultiplegenomes.RAST.CDS.578 or Paraburkholderia_fungorum_MAG_07__testmultiplegenomes.RAST.CDS.2173) or Paraburkholderia_fungorum_MAG_07__testmultiplegenomes.RAST.CDS.7070 or Paraburkholderia_fungorum_MAG_07__testmultiplegenomes.RAST.CDS.821 or Paraburkholderia_fungorum_MAG_07__testmultiplegenomes.RAST.CDS.9243 or Paraburkholderia_fungorum_MAG_07__testmultiplegenomes.RAST.CDS.8913 or Paraburkholderia_fungorum_MAG_07__testmultiplegenomes.RAST.CDS.7070

215. RXN0 6977c (R_rxn12641), EC 3.4.13.18
   H2O + L-alanylglycine <=> L-Alanine + Glycine  (cytosol)
   Genes: (Paraburkholderia_fungorum_MAG_07__testmultiplegenomes.RAST.CDS.2173 or Paraburkholderia_fungorum_MAG_07__testmultiplegenomes.RAST.CDS.578) or Paraburkholderia_fungorum_MAG_07__testmultiplegenomes.RAST.CDS.7070 or Paraburkholderia_fungorum_MAG_07__testmultiplegenomes.RAST.CDS.821 or Paraburkholderia_fungorum_MAG_07__testmultiplegenomes.RAST.CDS.9243 or Paraburkholderia_fungorum_MAG_07__testmultiplegenomes.RAST.CDS.8913 or Paraburkholderia_fungorum_MAG_07__testmultiplegenomes.RAST.CDS.7070

216. RXN0 6978c (R_rxn12642), EC 3.4.13.18
   H2O + L alaninylhistidine <=> L-Alanine + L-Histidine  (cytosol)
   Genes: (Paraburkholderia_fungorum_MAG_07__testmultiplegenomes.RAST.CDS.2173 or Paraburkholderia_fungorum_MAG_07__testmultiplegenomes.RAST.CDS.578) or Paraburkholderia_fungorum_MAG_07__testmultiplegenomes.RAST.CDS.7070 or Paraburkholderia_fungorum_MAG_07__testmultiplegenomes.RAST.CDS.821 or Paraburkholderia_fungorum_MAG_07__testmultiplegenomes.RAST.CDS.9243 or Paraburkholderia_fungorum_MAG_07__testmultiplegenomes.RAST.CDS.8913 or Paraburkholderia_fungorum_MAG_07__testmultiplegenomes.RAST.CDS.7070

217. methionyl aminopeptidase (R_rxn12644)
   H2O + L alaninylthreonine <=> L-Alanine + L-Threonine  (cytosol)
   Genes: (Paraburkholderia_fungorum_MAG_07__testmultiplegenomes.RAST.CDS.2173 or Paraburkholderia_fungorum_MAG_07__testmultiplegenomes.RAST.CDS.578) or Paraburkholderia_fungorum_MAG_07__testmultiplegenomes.RAST.CDS.7070 or Paraburkholderia_fungorum_MAG_07__testmultiplegenomes.RAST.CDS.821 or Paraburkholderia_fungorum_MAG_07__testmultiplegenomes.RAST.CDS.9243 or Paraburkholderia_fungorum_MAG_07__testmultiplegenomes.RAST.CDS.8913 or Paraburkholderia_fungorum_MAG_07__testmultiplegenomes.RAST.CDS.7070

218. RXN0 6974c (R_rxn12635), EC 3.4.13.18
   H2O + L Glycinylmethionine <=> L-Methionine + Glycine  (cytosol)
   Genes: (Paraburkholderia_fungorum_MAG_07__testmultiplegenomes.RAST.CDS.578 or Paraburkholderia_fungorum_MAG_07__testmultiplegenomes.RAST.CDS.2173) or Paraburkholderia_fungorum_MAG_07__testmultiplegenomes.RAST.CDS.7070 or Paraburkholderia_fungorum_MAG_07__testmultiplegenomes.RAST.CDS.821 or Paraburkholderia_fungorum_MAG_07__testmultiplegenomes.RAST.CDS.9243 or Paraburkholderia_fungorum_MAG_07__testmultiplegenomes.RAST.CDS.8913 or Paraburkholderia_fungorum_MAG_07__testmultiplegenomes.RAST.CDS.7070

219. RXN0 6987c (R_rxn12637), EC 3.4.13.18
   H2O + glyasp <=> L-Aspartate + Glycine  (cytosol)
   Genes: (Paraburkholderia_fungorum_MAG_07__testmultiplegenomes.RAST.CDS.578 or Paraburkholderia_fungorum_MAG_07__testmultiplegenomes.RAST.CDS.2173) or Paraburkholderia_fungorum_MAG_07__testmultiplegenomes.RAST.CDS.7070 or Paraburkholderia_fungorum_MAG_07__testmultiplegenomes.RAST.CDS.821 or Paraburkholderia_fungorum_MAG_07__testmultiplegenomes.RAST.CDS.9243 or Paraburkholderia_fungorum_MAG_07__testmultiplegenomes.RAST.CDS.8913 or Paraburkholderia_fungorum_MAG_07__testmultiplegenomes.RAST.CDS.7070

220. methionyl aminopeptidase (R_rxn12645)
   H2O + glyasn <=> Glycine + L-Asparagine  (cytosol)
   Genes: (Paraburkholderia_fungorum_MAG_07__testmultiplegenomes.RAST.CDS.2173 or Paraburkholderia_fungorum_MAG_07__testmultiplegenomes.RAST.CDS.578) or Paraburkholderia_fungorum_MAG_07__testmultiplegenomes.RAST.CDS.7070 or Paraburkholderia_fungorum_MAG_07__testmultiplegenomes.RAST.CDS.821 or Paraburkholderia_fungorum_MAG_07__testmultiplegenomes.RAST.CDS.9243 or Paraburkholderia_fungorum_MAG_07__testmultiplegenomes.RAST.CDS.8913 or Paraburkholderia_fungorum_MAG_07__testmultiplegenomes.RAST.CDS.7070

221. RXN0 6983c (R_rxn12646), EC 3.4.13.18
   H2O + L glycinylglutamine <=> L-Glutamine + Glycine  (cytosol)
   Genes: (Paraburkholderia_fungorum_MAG_07__testmultiplegenomes.RAST.CDS.2173 or Paraburkholderia_fungorum_MAG_07__testmultiplegenomes.RAST.CDS.578) or Paraburkholderia_fungorum_MAG_07__testmultiplegenomes.RAST.CDS.7070 or Paraburkholderia_fungorum_MAG_07__testmultiplegenomes.RAST.CDS.821 or Paraburkholderia_fungorum_MAG_07__testmultiplegenomes.RAST.CDS.9243 or Paraburkholderia_fungorum_MAG_07__testmultiplegenomes.RAST.CDS.8913 or Paraburkholderia_fungorum_MAG_07__testmultiplegenomes.RAST.CDS.7070

222. Gly Cys aminopeptidase (R_rxn12844), EC 3.4.11.2
   H2O + glycys <=> Glycine + L-Cysteine  (cytosol)
   Genes: (Paraburkholderia_fungorum_MAG_07__testmultiplegenomes.RAST.CDS.578 or Paraburkholderia_fungorum_MAG_07__testmultiplegenomes.RAST.CDS.2173) or Paraburkholderia_fungorum_MAG_07__testmultiplegenomes.RAST.CDS.7070 or Paraburkholderia_fungorum_MAG_07__testmultiplegenomes.RAST.CDS.821 or Paraburkholderia_fungorum_MAG_07__testmultiplegenomes.RAST.CDS.9243 or Paraburkholderia_fungorum_MAG_07__testmultiplegenomes.RAST.CDS.8913 or Paraburkholderia_fungorum_MAG_07__testmultiplegenomes.RAST.CDS.7070

223. Gly Leu aminopeptidase (R_rxn12845), EC 3.4.11.2
   H2O + Glycylleucine <=> Glycine + L-Leucine  (cytosol)
   Genes: (Paraburkholderia_fungorum_MAG_07__testmultiplegenomes.RAST.CDS.2173 or Paraburkholderia_fungorum_MAG_07__testmultiplegenomes.RAST.CDS.578) or Paraburkholderia_fungorum_MAG_07__testmultiplegenomes.RAST.CDS.7070 or Paraburkholderia_fungorum_MAG_07__testmultiplegenomes.RAST.CDS.821 or Paraburkholderia_fungorum_MAG_07__testmultiplegenomes.RAST.CDS.9243 or Paraburkholderia_fungorum_MAG_07__testmultiplegenomes.RAST.CDS.8913 or Paraburkholderia_fungorum_MAG_07__testmultiplegenomes.RAST.CDS.7070

224. Gly Phe aminopeptidase (R_rxn12846), EC 3.4.11.2
   H2O + Glycylphenylalanine <=> Glycine + L-Phenylalanine  (cytosol)
   Genes: (Paraburkholderia_fungorum_MAG_07__testmultiplegenomes.RAST.CDS.578 or Paraburkholderia_fungorum_MAG_07__testmultiplegenomes.RAST.CDS.2173) or Paraburkholderia_fungorum_MAG_07__testmultiplegenomes.RAST.CDS.7070 or Paraburkholderia_fungorum_MAG_07__testmultiplegenomes.RAST.CDS.821 or Paraburkholderia_fungorum_MAG_07__testmultiplegenomes.RAST.CDS.9243 or Paraburkholderia_fungorum_MAG_07__testmultiplegenomes.RAST.CDS.8913 or Paraburkholderia_fungorum_MAG_07__testmultiplegenomes.RAST.CDS.7070

225. Gly Try aminopeptidase (R_rxn12847), EC 3.4.11.2
   H2O + glytyr <=> Glycine + L-Tyrosine  (cytosol)
   Genes: (Paraburkholderia_fungorum_MAG_07__testmultiplegenomes.RAST.CDS.2173 or Paraburkholderia_fungorum_MAG_07__testmultiplegenomes.RAST.CDS.578) or Paraburkholderia_fungorum_MAG_07__testmultiplegenomes.RAST.CDS.7070 or Paraburkholderia_fungorum_MAG_07__testmultiplegenomes.RAST.CDS.821 or Paraburkholderia_fungorum_MAG_07__testmultiplegenomes.RAST.CDS.9243 or Paraburkholderia_fungorum_MAG_07__testmultiplegenomes.RAST.CDS.8913 or Paraburkholderia_fungorum_MAG_07__testmultiplegenomes.RAST.CDS.7070

226. L phenylalanine tetrahydrobiopterin oxygen oxidoreductase4 hydroxylating (R_rxn04989), EC 1.14.16.1
   O2 + L-Phenylalanine + Tetrahydrobiopterin => L-Tyrosine + Tetrahydrobiopterin-4a-carbinolamine  (cytosol)
   Genes: Paraburkholderia_fungorum_MAG_07__testmultiplegenomes.RAST.CDS.850

227. 4a hydroxytetrahydrobiopterin hydro lyase (R_rxn03236), EC 4.2.1.96
   Tetrahydrobiopterin-4a-carbinolamine <=> H2O + 6,7-Dihydrobiopterin  (cytosol)
   Genes: Paraburkholderia_fungorum_MAG_07__testmultiplegenomes.RAST.CDS.851

228. L methionine thioredoxin disulfide S oxidoreductase L methionine R S oxide forming (R_rxn07439), EC 1.8.4.14
   H2O + L-Methionine + Oxidized thioredoxin <=> Reduced thioredoxin + L-methionine-R-sulfoxide  (cytosol)
   Genes: Paraburkholderia_fungorum_MAG_07__testmultiplegenomes.RAST.CDS.8227

229. AMP sulfite thioredoxin disulfide oxidoreductaseadenosine 5 phosphosulfate forming (R_rxn05256), EC 1.8.4.10
   Adenosine 5'-phosphosulfate + Reduced thioredoxin => H+ + AMP + Sulfite + Oxidized thioredoxin  (cytosol)
   Genes: Paraburkholderia_fungorum_MAG_07__testmultiplegenomes.RAST.CDS.2594

230. phosphoadenylyl sulfate reductase glutaredoxin (R_rxn09069), EC 1.8.4.8
   3'-Phosphoadenylyl sulfate + grxr <=> H+ + Sulfite + Adenosine 3',5'-bisphosphate + grxo  (cytosol)
   Genes: Paraburkholderia_fungorum_MAG_07__testmultiplegenomes.RAST.CDS.5807

231. ribonucleoside diphosphate reductase GDP glutaredoxin (R_rxn09232)
   GDP + grxr <=> H2O + DGDP + grxo  (cytosol)
   Genes: Paraburkholderia_fungorum_MAG_07__testmultiplegenomes.RAST.CDS.5807

232. ribonucleoside diphosphate reductase UDP glutaredoxin (R_rxn09234)
   UDP + grxr <=> H2O + DUDP + grxo  (cytosol)
   Genes: Paraburkholderia_fungorum_MAG_07__testmultiplegenomes.RAST.CDS.5807

233. peptide methionine thioredoxin disulfide S oxidoreductase (R_rxn07438), EC 1.8.4.12
   H2O + Oxidized thioredoxin + peptmet_L <=> Reduced thioredoxin + peptmetox_L  (cytosol)
   Genes: Paraburkholderia_fungorum_MAG_07__testmultiplegenomes.RAST.CDS.746 or Paraburkholderia_fungorum_MAG_07__testmultiplegenomes.RAST.CDS.371

234. hydrogen peroxide reductase thioredoxin (R_rxn09296), EC 1.11.1.-
   Hydrogen peroxide + Reduced thioredoxin => 2 H2O + Oxidized thioredoxin  (cytosol)
   Genes: Paraburkholderia_fungorum_MAG_07__testmultiplegenomes.RAST.CDS.8071

235. protein dithiol NADP plus oxidoreductase (R_rxn06526), EC 1.8.1.8
   NADP+ + prodthl <=> H+ + NADPH + prodslfd  (cytosol)
   Genes: Paraburkholderia_fungorum_MAG_07__testmultiplegenomes.RAST.CDS.9046 or Paraburkholderia_fungorum_MAG_07__testmultiplegenomes.RAST.CDS.6073 or Paraburkholderia_fungorum_MAG_07__testmultiplegenomes.RAST.CDS.2966 or Paraburkholderia_fungorum_MAG_07__testmultiplegenomes.RAST.CDS.2658 or Paraburkholderia_fungorum_MAG_07__testmultiplegenomes.RAST.CDS.7641

236. GcpE protein nuclear gene for chloroplast product (R_rxn06991), EC 1.17.4.3
   2-C-methyl-D-erythritol 2,4-cyclodiphosphate + prodthl => H2O + 1-hydroxy-2-methyl-2-(E)-butenyl 4-diphosphate + prodslfd  (cytosol)
   Genes: unknown gene

237. 3 hydroxyacyl acyl carrier protein dehydratase n C12 1 (R_rxn07976), EC 4.2.1.61
   (R)-3-hydroxy-cis-dodec-5-enoyl-[acyl-carrier protein] <=> H2O + Trans-3-cis-5-dodecenoyl-[acyl-carrier protein]  (cytosol)
   Genes: Paraburkholderia_fungorum_MAG_07__testmultiplegenomes.RAST.CDS.2161

238. 3 hydroxyacyl acyl carrier protein dehydratase n C14 1 (R_rxn07977), EC 4.2.1.61
   (R)-3-hydroxy-cis-myristol-7-eoyl-[acyl-carrier protein] <=> H2O + Trans-3-cis-7-myristoleoyl-[acyl-carrier protein]  (cytosol)
   Genes: Paraburkholderia_fungorum_MAG_07__testmultiplegenomes.RAST.CDS.2161

239. N Acetyl D glucosamineanhydrousN Acetylmuramyl tripeptide amidase periplasm (R_rxn08073)
   H2O + N-Acetyl-D-glucosamine(anhydrous)N-Acetylmuramyl-tripeptide <=> L-alanine-D-glutamate-meso-2,6-diaminoheptanedioate + N-Acetyl-D-glucosamine(anhydrous)N-Acetylmuramic acid  (cytosol)
   Genes: Paraburkholderia_fungorum_MAG_07__testmultiplegenomes.RAST.CDS.6258 or Paraburkholderia_fungorum_MAG_07__testmultiplegenomes.RAST.CDS.6973

240. anhydrous N Acetylmuramyl tripeptide amidase (R_rxn08123)
   H2O + 1,6-anhydrous-N-Acetylmuramyl-tripeptide <=> L-alanine-D-glutamate-meso-2,6-diaminoheptanedioate + 1,6-anhydrous-N-Acetylmuramate  (cytosol)
   Genes: Paraburkholderia_fungorum_MAG_07__testmultiplegenomes.RAST.CDS.6258 or Paraburkholderia_fungorum_MAG_07__testmultiplegenomes.RAST.CDS.6973

241. anhydrous N Acetylmuramyl tetrapeptide amidase (R_rxn08124)
   H2O + 1,6-anhydrous-N-Acetylmuramyl-tetrapeptide <=> 1,6-anhydrous-N-Acetylmuramate + L-alanine-D-glutamate-meso-2,6-diaminoheptanedioate-D-alanine  (cytosol)
   Genes: Paraburkholderia_fungorum_MAG_07__testmultiplegenomes.RAST.CDS.6258 or Paraburkholderia_fungorum_MAG_07__testmultiplegenomes.RAST.CDS.6973

242. UDP N acetylmuramate L alanyl gamma D glutamyl meso diaminopimelate D alanine ligase (R_rxn09360)
   ATP + UDP-N-acetylmuramate + L-alanine-D-glutamate-meso-2,6-diaminoheptanedioate-D-alanine => H+ + ADP + Phosphate + UDP-N-acetylmuramoyl-L-alanyl-D-gamma-glutamyl-meso-2,6-diaminopimelate-D-alanine  (cytosol)
   Genes: Paraburkholderia_fungorum_MAG_07__testmultiplegenomes.RAST.CDS.6276

243. UDP N acetylmuramoyl L alanyl D gamma glutamyl meso 2 6 diaminopimelate D alanine L D carboxypeptidase (R_rxn09359)
   H2O + UDP-N-acetylmuramoyl-L-alanyl-D-gamma-glutamyl-meso-2,6-diaminopimelate-D-alanine <=> D-Alanine + UDP-N-acetylmuramoyl-L-alanyl-D-gamma-glutamyl-meso-2,6-diaminopimelate  (cytosol)
   Genes: Paraburkholderia_fungorum_MAG_07__testmultiplegenomes.RAST.CDS.2011

244. murein D D carboxypeptidase murein5px4p periplasm (R_rxn08890), EC 3.4.16.4
   H2O + Two disacharide linked murein units, pentapeptide crosslinked tetrapeptide (A2pm->D-ala) (middle of chain) <=> D-Alanine + Two disacharide linked murein units, tetrapeptide corsslinked tetrapeptide (A2pm->D-ala) (middle of chain)  (cytosol)
   Genes: Paraburkholderia_fungorum_MAG_07__testmultiplegenomes.RAST.CDS.3300 or Paraburkholderia_fungorum_MAG_07__testmultiplegenomes.RAST.CDS.5846

245. murein D D carboxypeptidase murein5p4p periplasm (R_rxn08893), EC 3.4.16.4
   H2O + Two linked disacharide pentapeptide and tetrapeptide murein units (uncrosslinked, middle of chain) <=> D-Alanine + Two linked disacharide tetrapeptide murein units (uncrosslinked, middle of chain)  (cytosol)
   Genes: Paraburkholderia_fungorum_MAG_07__testmultiplegenomes.RAST.CDS.5846 or Paraburkholderia_fungorum_MAG_07__testmultiplegenomes.RAST.CDS.3300

246. D alanine polyphosphoribitol ligase (R_rxn10191), EC 6.1.1.13
   45 ATP + 45 D-Alanine + prl45tca => 90 H+ + 45 Diphosphate + 45 AMP + prl45tcaala  (cytosol)
   Genes: Paraburkholderia_fungorum_MAG_07__testmultiplegenomes.RAST.CDS.1169

247. 1 6 anhydrous N Acetylmuramate kinase (R_rxn08136)
   ATP + H2O + 1,6-anhydrous-N-Acetylmuramate => ADP + N-acetylmuramate 6-phosphate  (cytosol)
   Genes: Paraburkholderia_fungorum_MAG_07__testmultiplegenomes.RAST.CDS.6352

248. 1 tetradecanoyl sn glycerol 3 phosphate O acyltransferase n C14 0 (R_rxn08084), EC 2.3.1.51
   H+ + Myristoyl-ACP (n-C14:0ACP) + 1-tetradecanoyl-sn-glycerol 3-phosphate => ACP + 1,2-ditetradecanoyl-sn-glycerol 3-phosphate  (cytosol)
   Genes: Paraburkholderia_fungorum_MAG_07__testmultiplegenomes.RAST.CDS.7492

249. CDP diacylglycerol synthetase n C14 0 (R_rxn08307), EC 2.7.7.41
   CTP + 1,2-ditetradecanoyl-sn-glycerol 3-phosphate => H+ + Diphosphate + CDP-1,2-ditetradecanoylglycerol  (cytosol)
   Genes: Paraburkholderia_fungorum_MAG_07__testmultiplegenomes.RAST.CDS.2167

250. CDP Diacylglycerol pyrophostatase n C14 0 (R_rxn08200), EC 3.6.1.26
   H2O + CDP-1,2-ditetradecanoylglycerol => H+ + CMP + 1,2-ditetradecanoyl-sn-glycerol 3-phosphate  (cytosol)
   Genes: Paraburkholderia_fungorum_MAG_07__testmultiplegenomes.RAST.CDS.2687

251. 1 octadec 7 enoyl sn glycerol 3 phosphate O acyltransferase n C18 1 (R_rxn08089), EC 2.3.1.51
   H+ + 1-octadec-11-enoyl-sn-glycerol 3-phosphate + Cis-octadec-11-enoyl-[acyl-carrier protein] (n-C18:1) => ACP + 1,2-dioctadec-11-enoyl-sn-glycerol 3-phosphate  (cytosol)
   Genes: Paraburkholderia_fungorum_MAG_07__testmultiplegenomes.RAST.CDS.7492

252. diacylglycerol kinase n C18 1 (R_rxn08300), EC 2.7.1.107
   ATP + 1,2-Diacyl-sn-glycerol (dioctadec-11-enoyl, n-C18:1) <=> ADP + 1,2-dioctadec-11-enoyl-sn-glycerol 3-phosphate  (cytosol)
   Genes: Paraburkholderia_fungorum_MAG_07__testmultiplegenomes.RAST.CDS.8189

253. CDP diacylglycerol synthetase n C18 1 (R_rxn08312), EC 2.7.7.41
   CTP + 1,2-dioctadec-11-enoyl-sn-glycerol 3-phosphate => H+ + Diphosphate + CDP-1,2-dioctadec-11-enoylglycerol  (cytosol)
   Genes: Paraburkholderia_fungorum_MAG_07__testmultiplegenomes.RAST.CDS.2167

254. CDP Diacylglycerol pyrophostatase n C18 1 (R_rxn08205), EC 3.6.1.26
   H2O + CDP-1,2-dioctadec-11-enoylglycerol => H+ + CMP + 1,2-dioctadec-11-enoyl-sn-glycerol 3-phosphate  (cytosol)
   Genes: Paraburkholderia_fungorum_MAG_07__testmultiplegenomes.RAST.CDS.2687

255. 4 amino 2 methyl 5 phosphomethylpyrimidine synthetase (R_rxn08131)
   H2O + NAD+ + 5-amino-1-(5-phospho-D-ribosyl)imidazole <=> 4 H+ + NADH + 2 Formate + 4-Amino-2-methyl-5-phosphomethylpyrimidine  (cytosol)
   Genes: Paraburkholderia_fungorum_MAG_07__testmultiplegenomes.RAST.CDS.4348

256. P1 P5 bis5 adenosylpentaphosphate nucleotidohydrolase ATP forming (R_rxn08137), EC 3.6.1.61
   H2O + P1,P5-Bis(5'-adenosyl) pentaphosphate <=> ATP + ADP  (cytosol)
   Genes: Paraburkholderia_fungorum_MAG_07__testmultiplegenomes.RAST.CDS.7493

257. L allo threonine dehydrogenase (R_rxn08172)
   NADP+ + L-Allo-threonine <=> H+ + NADPH + L-2-Amino-3-oxobutanoate  (cytosol)
   Genes: Paraburkholderia_fungorum_MAG_07__testmultiplegenomes.RAST.CDS.5351

258. diacylglycerol kinase n C12 0 (R_rxn08294), EC 2.7.1.107
   ATP + 1,2-Diacyl-sn-glycerol (didodecanoyl, n-C12:0) => ADP + 1,2-didodecanoyl-sn-glycerol 3-phosphate  (cytosol)
   Genes: Paraburkholderia_fungorum_MAG_07__testmultiplegenomes.RAST.CDS.8189

259. CDP diacylglycerol synthetase n C12 0 (R_rxn08306), EC 2.7.7.41
   CTP + 1,2-didodecanoyl-sn-glycerol 3-phosphate => H+ + Diphosphate + CDP-1,2-didodecanoylglycerol  (cytosol)
   Genes: Paraburkholderia_fungorum_MAG_07__testmultiplegenomes.RAST.CDS.2167

260. CDP Diacylglycerol pyrophostatase n C12 0 (R_rxn08199), EC 3.6.1.26
   H2O + CDP-1,2-didodecanoylglycerol => H+ + CMP + 1,2-didodecanoyl-sn-glycerol 3-phosphate  (cytosol)
   Genes: Paraburkholderia_fungorum_MAG_07__testmultiplegenomes.RAST.CDS.2687

261. diacylglycerol kinase n C14 0 (R_rxn08295), EC 2.7.1.107
   ATP + 1,2-Diacyl-sn-glycerol (ditetradecanoyl, n-C14:0) => ADP + 1,2-ditetradecanoyl-sn-glycerol 3-phosphate  (cytosol)
   Genes: Paraburkholderia_fungorum_MAG_07__testmultiplegenomes.RAST.CDS.8189